Organism: Homo sapiens
Evidence: text mining, prediction, high-throughput screens or automatic expansion of pathway diagrams; not curated as such by hand

Text-mined or predicted regulation:
1. [this gene product] ([this gene product]) induces transcription of [this gene product] [ENCODE-proximal, ExTRI; PMID 10625632, 12239153, 1396592, 14513050, 15477694, 16778171, 20028976, 20855495, 22728030, 22773876, 23698277, 7624120, 7949138, 8016095]
2. NKX3-1 (Homeobox protein Nkx-3.1) induces transcription of [this gene product] [ExTRI; PMID 20855495, 22848398]
3. FLI1 (Friend leukemia integration 1 transcription factor) induces transcription of [this gene product] [ARACNe-GTEx, GEREDB, RegNetwork, TRED, DoRothEA confidence D; PMID 18718762]
4. GATA4 (Transcription factor GATA-4) induces transcription of [this gene product] [ExTRI; PMID 22773876]
5. ID1 (DNA-binding protein inhibitor ID-1) induces transcription of [this gene product] [ExTRI; PMID 8760303]
6. LYL1 (Protein lyl-1) induces transcription of [this gene product] [ARACNe-GTEx, ExTRI, ReMap, DoRothEA confidence C; PMID 22848398]
7. MAF (Transcription factor Maf) induces transcription of [this gene product] [ExTRI; PMID 23698277]
8. MAZ (Myc-associated zinc finger protein) induces transcription of [this gene product] [GEREDB; PMID 7632958]
9. SP3 (Transcription factor Sp3) induces transcription of [this gene product] [GEREDB; PMID 9786909]
10. TCF12 (Transcription factor 12) induces transcription of [this gene product] [ExTRI; PMID 11248806]
11. TCF3 (Transcription factor E2-alpha) induces transcription of [this gene product] [ExTRI; PMID 8016095]
12. ZFAT (Zinc finger protein ZFAT) induces transcription of [this gene product] [GEREDB; PMID 20660741]
13. Transcription factors without a cited paper, each regulates transcription of [this gene product]: CEBPB, CTCF, GABPA, JUND, RAD21, TBP [ENCODE-distal]; CREB3L1, FOXK2, GFI1B, IRF9, KLF1, KLF13, MYNN, PAX6, PCGF2, SMAD1, SOX6, STAT5A, ZBTB11, ZNF197, ZNF24 [ReMap, DoRothEA confidence D]; E2F1, EGR1, ETS1, FOS, HNF4A, ZNF263 [PAZAR, DoRothEA confidence D]; IRF2 [JASPAR, ReMap, DoRothEA confidence C]; NEUROD1 [HOCOMOCO, ReMap, DoRothEA confidence C]; PRDM14 [HOCOMOCO, PAZAR, ReMap, DoRothEA confidence B]; SUZ12 [ENCODE-proximal]

Target: TAL1
Identifier: P17542
Protein name: T-cell acute lymphocytic leukemia protein 1